Sphingomonas sediminicola DSM 18106
===================================

Carbohydrate-active enzymes of this genome, by CAZy family (locus or protein name [GenBank protein]).
Taxonomy ID: 386874
Lineage: cellular organisms; Bacteria; Pseudomonadati; Pseudomonadota; Alphaproteobacteria; Sphingomonadales; Sphingomonadaceae; Sphingomonas
Glycoside Hydrolases (GH) in 23 proteins; GlycosylTransferases (GT) in 29 proteins; Carbohydrate Esterases (CE) in 1 proteins; Carbohydrate-Binding Modules (CBM) in 1 proteins

GH1
  ACMC5O_002107 [XSB74511.1]
  ACMC5O_001934 [XSB74340.1]
GH3
  ACMC5O_002667 [XSB75057.1]
  ACMC5O_000387 [XSB72834.1]
  ACMC5O_002821 [XSB75207.1]
  ACMC5O_000267 (NagZ) [XSB72715.1]
GH13
  ACMC5O_002815 [XSB75201.1]
  ACMC5O_002816 [XSB75202.1]
GH15
  ACMC5O_002014 [XSB74418.1]
GH16
  ACMC5O_002825 [XSB75211.1]
GH23
  ACMC5O_000845 [XSB73280.1]
  ACMC5O_001742 [XSB74151.1]
  ACMC5O_000996 [XSB73426.1]
GH30
  ACMC5O_002823 [XSB75209.1]
GH31
  ACMC5O_000389 [XSB72836.1]
GH43
  ACMC5O_001935 [XSB74341.1]
  ACMC5O_000327 [XSB72775.1]
  ACMC5O_000383 [XSB72830.1]
GH97
  ACMC5O_002817 [XSB75203.1]
GH102
  ACMC5O_000785 [XSB73222.1]
GH103
  ACMC5O_001043 [XSB73472.1]
GH144
  ACMC5O_000385 [XSB72832.1]
GH171
  ACMC5O_000946 [XSB73378.1]
GT2
  ACMC5O_001752 [XSB74161.1]
  ACMC5O_001112 [XSB73536.1]
  ACMC5O_001757 [XSB74166.1]
  ACMC5O_001317 [XSB73737.1]
  ACMC5O_002588 [XSB74979.1]
GT4
  ACMC5O_002761 [XSB75149.1]
  ACMC5O_001753 [XSB74162.1]
  ACMC5O_001298 [XSB73718.1]
  ACMC5O_001285 [XSB73705.1]
  ACMC5O_001308 [XSB73728.1]
  ACMC5O_001302 (fragment) [XSB73722.1]
  ACMC5O_002470 [XSB74862.1]
  ACMC5O_001609 [XSB74022.1]
  ACMC5O_001756 [XSB74165.1]
  ACMC5O_001937 (fragment) [XSB74343.1]
  ACMC5O_002009 [XSB74413.1]
  ACMC5O_001309 [XSB73729.1]
GT26
  ACMC5O_001769 [XSB74178.1]
GT28
  ACMC5O_000253 (MurG) [XSB72701.1]
GT51
  ACMC5O_001726 [XSB74136.1]
  ACMC5O_002552 [XSB74943.1]
  ACMC5O_001601 [XSB74014.1]
GT107
  ACMC5O_001300 [XSB73720.1]
GT119
  ACMC5O_001142 (RodA) [XSB73565.1]
  ACMC5O_000252 [XSB72700.1]
GTnc
  ACMC5O_001287 [XSB73707.1]
  ACMC5O_001312 [XSB73732.1]
  ACMC5O_001755 (fragment) [XSB74164.1]
  ACMC5O_001294 [XSB73714.1]
CE1
  ACMC5O_001702 [XSB74112.1]
CBM50
  ACMC5O_000816 [XSB73251.1]